Organism: Glycine max
Source: MapMan bin assignment (PLAZA 5.0)

Genes assigned to this bin (4):
LOC100810746, LOC100791309, LOC100777051, LOC100783004

MapMan bin: Vesicle trafficking > endocytic trafficking > ESCRT-mediated sorting > ESCRT-I complex > auxiliary VPS23-interacting component SH3P2
Identifier: 22.4.1.1.4
Parent bin: Vesicle trafficking > endocytic trafficking > ESCRT-mediated sorting > ESCRT-I complex
